MapMan bin: Protein homeostasis > protein quality control > ER Quality Control (ERQC) machinery > BiP chaperone system > ERdj3B-BiP-SDF2 chaperone complex
Species: Spirodela polyrhiza
Database: MapMan bin assignment (MapMan store resource 545)
Identifier: 19.1.1.2.1
Parent bin: Protein homeostasis > protein quality control > ER Quality Control (ERQC) machinery > BiP chaperone system
Child terms with annotated genes: Protein homeostasis > protein quality control > ER Quality Control (ERQC) machinery > BiP chaperone system > ERdj3B-BiP-SDF2 chaperone complex > chaperone component BiP (3); Protein homeostasis > protein quality control > ER Quality Control (ERQC) machinery > BiP chaperone system > ERdj3B-BiP-SDF2 chaperone complex > co-chaperone component ERdj3b (1); Protein homeostasis > protein quality control > ER Quality Control (ERQC) machinery > BiP chaperone system > ERdj3B-BiP-SDF2 chaperone complex > component SDF2 (1)

Protein homeostasis > protein quality control > ER Quality Control (ERQC) machinery > BiP chaperone system > ERdj3B-BiP-SDF2 chaperone complex > chaperone component BiP (3):
spipo7g0019000, spipo0g0077500, spipo8g0032600

Protein homeostasis > protein quality control > ER Quality Control (ERQC) machinery > BiP chaperone system > ERdj3B-BiP-SDF2 chaperone complex > co-chaperone component ERdj3b (1):
- spipo3g0026600

Protein homeostasis > protein quality control > ER Quality Control (ERQC) machinery > BiP chaperone system > ERdj3B-BiP-SDF2 chaperone complex > component SDF2 (1):
- spipo10g0015000
